O-Antigen nucleotide sugar biosynthesis - Opisthorchis viverrini (Southeast Asian liver fluke)
KEGG pathway ovi00541
Organism: Opisthorchis viverrini (Southeast Asian liver fluke) (Eukaryotes > Animals > other Protostomes > Flatworms)
The steps and any description are KEGG's general ones. This genome's genes are matched to them by orthology.
Only part of this genome's gene assignments is listed here.
Class: Metabolism > Glycan biosynthesis and metabolism

GDP-L-Fuc biosynthesis, GDP-Man => GDP-L-Fuc (module M01016, complete in this genome):
(1) GDP-mannose => GDP-4-dehydro-6-deoxy-D-mannose. GDP-mannose <=> GDP-4-dehydro-6-deoxy-D-mannose + H2O (R00888, EC 4.2.1.47). Catalysed by GDPmannose 4,6-dehydratase: T265_11343.
(2) GDP-4-dehydro-6-deoxy-D-mannose => GDP-L-fucose. GDP-L-fucose + NADP+ <=> GDP-4-dehydro-6-deoxy-D-mannose + NADPH + H+ (R05692, EC 1.1.1.271). Catalysed by GDP-L-fucose synthase: T265_03011.

Further reactions:
- UDP-glucose => UDP-glucuronate. UDP-glucose + H2O + 2 NAD+ <=> UDP-glucuronate + 2 NADH + 2 H+ (R00286, EC 1.1.1.22). Catalysed by UDPglucose 6-dehydrogenase: T265_07614.
- D-Mannose 1-phosphate <=> GDP-mannose. GTP + D-Mannose 1-phosphate <=> Diphosphate + GDP-mannose (R00885, EC 2.7.7.13). Catalysed by mannose-1-phosphate guanylyltransferase: T265_02020, T265_03513, T265_06125.
- Ferricytochrome b5 => Ferrocytochrome b5. NADH + 2 Ferricytochrome b5 <=> NAD+ + 2 Ferrocytochrome b5 + H+ (R00100, EC 1.6.2.2). Catalysed by cytochrome-b5 reductase: T265_11226, T265_11229.
- D-Glucose 1-phosphate <=> UDP-glucose. UTP + D-Glucose 1-phosphate <=> Diphosphate + UDP-glucose (R00289, EC 2.7.7.9). Catalysed by UTP--glucose-1-phosphate uridylyltransferase: T265_03640, T265_09173.
- N-Acetyl-alpha-D-glucosamine 1-phosphate => UDP-N-acetyl-alpha-D-glucosamine. UTP + N-Acetyl-alpha-D-glucosamine 1-phosphate <=> Diphosphate + UDP-N-acetyl-alpha-D-glucosamine (R00416, EC 2.7.7.23). Catalysed by UDP-N-acetylglucosamine/UDP-N-acetylgalactosamine diphosphorylase: T265_08197.

Modules complete in this genome:
- GDP-L-Fuc biosynthesis, GDP-Man => GDP-L-Fuc (M01016)
